Phytoene biosynthesis in Streptomyces griseofuscus

Class: Carotenoid biosynthesis. Proteins placed by automatic annotation (unreviewed entries).

Other members. Genes: CQW44_35210 (A0A3R8RF60), hpnD (CQW44_21375, A0A3R8WSA0), CQW44_15270 (A0A426S815)
